Propanoyl-CoA degradation in Caldimonas caldifontis

Class: Metabolic intermediate metabolism. Proteins placed by automatic annotation (unreviewed entries).

Sub-pathway: succinyl-CoA from propanoyl-CoA
Step 1 of 3: propionyl-CoA carboxylase (EC 6.4.1.3). Genes: accC (C1704_09300, A0A2S5SUU5)
  propanoyl-CoA + hydrogencarbonate + ATP = (S)-methylmalonyl-CoA + ADP + phosphate + H(+) [RHEA:23720]
